A KEGG organism pathway
Organism: Mycolicibacterium doricum (Prokaryotes > Bacteria > Actinomycetota > Mycolicibacterium)
Projected from a reference pathway through KEGG orthologs, so not all of it need apply to this organism.

Reactions
- L-Tyrosine <=> 3-(4-Hydroxyphenyl)pyruvate. L-Tyrosine + 2-Oxoglutarate <=> 3-(4-Hydroxyphenyl)pyruvate + L-Glutamate (R00734, EC 2.6.1.9). Catalysed by histidinol-phosphate aminotransferase: hisC (MDOR_22440), MDOR_24460, pat (MDOR_34670).
- 3,4-Dihydroxyphenylacetate => Homovanillate. S-Adenosyl-L-methionine + 3,4-Dihydroxyphenylacetate <=> S-Adenosyl-L-homocysteine + Homovanillate (R03304, EC 2.1.1.6). Catalysed by catechol O-methyltransferase: MDOR_21460.
- Tyramine => 4-Hydroxyphenylacetaldehyde. Tyramine + H2O + Oxygen <=> 4-Hydroxyphenylacetaldehyde + Ammonia + Hydrogen peroxide (R02382, EC 1.4.3.21). Catalysed by primary-amine oxidase: MDOR_13940.
- Succinate semialdehyde => Succinate. Succinate semialdehyde + NAD+ + H2O <=> Succinate + NADH + H+ (R00713, EC 1.2.1.16). Catalysed by succinate-semialdehyde dehydrogenase / glutarate-semialdehyde dehydrogenase: MDOR_30550.
- Succinate semialdehyde => Succinate. Succinate semialdehyde + NADP+ + H2O <=> Succinate + NADPH + H+ (R00714, EC 1.2.1.16, 1.2.1.79). Catalysed by succinate-semialdehyde dehydrogenase / glutarate-semialdehyde dehydrogenase: MDOR_30550.
- Dopamine => 3,4-Dihydroxyphenylacetaldehyde. Dopamine + H2O + Oxygen <=> 3,4-Dihydroxyphenylacetaldehyde + Ammonia + Hydrogen peroxide (R04300, EC 1.4.3.21). Catalysed by primary-amine oxidase: MDOR_13940.
- Dopamine => 3-Methoxytyramine. S-Adenosyl-L-methionine + Dopamine <=> S-Adenosyl-L-homocysteine + 3-Methoxytyramine (R04301, EC 2.1.1.6). Catalysed by catechol O-methyltransferase: MDOR_21460.
- 3,4-Dihydroxymandelate <=> 3-Methoxy-4-hydroxymandelate. S-Adenosyl-L-methionine + 3,4-Dihydroxymandelate <=> S-Adenosyl-L-homocysteine + 3-Methoxy-4-hydroxymandelate (R04887, EC 2.1.1.6). Catalysed by catechol O-methyltransferase: MDOR_21460.
- L-Noradrenaline => L-Normetanephrine. S-Adenosyl-L-methionine + L-Noradrenaline <=> S-Adenosyl-L-homocysteine + L-Normetanephrine (R02534, EC 2.1.1.6). Catalysed by catechol O-methyltransferase: MDOR_21460.
- L-Adrenaline => L-Metanephrine. S-Adenosyl-L-methionine + L-Adrenaline <=> S-Adenosyl-L-homocysteine + L-Metanephrine (R02920, EC 2.1.1.6). Catalysed by catechol O-methyltransferase: MDOR_21460.
- 3,4-Dihydroxyphenylethyleneglycol <=> 3,4-Dihydroxymandelaldehyde. 3,4-Dihydroxyphenylethyleneglycol + NAD+ <=> 3,4-Dihydroxymandelaldehyde + NADH + H+ (R04880, EC 1.1.1.1). Catalysed by alcohol dehydrogenase: MDOR_25280; alcohol dehydrogenase, propanol-preferring: MDOR_06980, MDOR_25110.
- 3,4-Dihydroxyphenylethyleneglycol => 3-Methoxy-4-hydroxyphenylethyleneglycol. S-Adenosyl-L-methionine + 3,4-Dihydroxyphenylethyleneglycol <=> S-Adenosyl-L-homocysteine + 3-Methoxy-4-hydroxyphenylethyleneglycol (R04881, EC 2.1.1.6). Catalysed by catechol O-methyltransferase: MDOR_21460.

The pathway described above: Tyrosine metabolism - Mycolicibacterium doricum
KEGG pathway mdr00350
Class: Metabolism > Amino acid metabolism
